Haecon_GEMv09 (haecon-GEM): Terpenoid backbone biosynthesis
Organism: Haemonchus contortus
16 reactions and 13 genes.

reaction | equation | compartment | EC | gene rule | PMID
MAR01573: acetyl-CoA:acetoacetyl-CoA C-acetyltransferase (thioester-hydrolysing, carboxymethyl-forming) | acetoacetyl-CoA + acetyl-CoA + H2O -> CoA + H+ + HMG-CoA | mitochondria | 2.3.3.10 | V3C99_015195 | -
MAR06901: (2E,6E)-farnesyl-diphosphate:isopentenyl-diphosphate farnesyltranstransferase (adding 7 isopentenyl units) | farnesyl-PP + 7 isopentenyl-pPP -> all-trans-decaprenyl-diphosphate + 7 PPi | cytosol | 2.5.1.91 | V3C99_003476 or V3C99_003487 | -
MAR06903: solanesyl-diphosphate:4-hydroxybenzoate nonaprenyltransferase | 4-hydroxybenzoate + all-trans-decaprenyl-diphosphate -> 3-decaprenyl-4-hydroxybenzoate + PPi | mitochondria | 2.5.1.39 | V3C99_001347 | -
MAR06904 | 3-decaprenyl-4-hydroxybenzoate + H+ + NADPH + O2 -> 3,4-dihydroxy-5-all-trans-decaprenylbenzoate + H2O + NADP+ | mitochondria | 1.14.13.- | V3C99_015162 | -
MAR06905 | 3,4-dihydroxy-5-all-trans-decaprenylbenzoate + SAM -> 3-methoxy-4-hydroxy-5-all-trans-decaprenylbenzoate + H+ + SAH | mitochondria | 2.1.1.114 | V3C99_008716 | -
MAR06906 | 3-methoxy-4-hydroxy-5-all-trans-decaprenylbenzoate + H+ -> 2-methoxy-6-(all-trans-decaprenyl)phenol + CO2 | mitochondria | 4.1.1.- | - | -
MAR06907 | 2-methoxy-6-(all-trans-decaprenyl)phenol + H+ + NADPH + O2 -> 2-methoxy-6-all trans-decaprenyl-2-methoxy-1,4-benzoquinol + H2O + NADP+ | mitochondria | 1.14.13.- | V3C99_015162 | -
MAR06908 | 2-methoxy-6-all trans-decaprenyl-2-methoxy-1,4-benzoquinol + SAM -> 6-methoxy-3-methyl-2-all-trans-decaprenyl-1,4-benzoquinol + H+ + SAH | mitochondria | 2.1.1.201 | V3C99_001794 | -
MAR06909 | 6-methoxy-3-methyl-2-all-trans-decaprenyl-1,4-benzoquinol + H+ + NADPH + O2 -> 3-demethylubiquinol-10 + H2O + NADP+ | mitochondria | 1.14.-.- | V3C99_001636 | -
MAR06910 | 3-demethylubiquinol-10 + SAM -> H+ + SAH + ubiquinol | mitochondria | 2.1.1.64 | V3C99_008716 | -
MAR07165 | [protein] + cysteine -> [protein]-L-cysteine + H2O | cytosol | - | - | -
MAR07166: farnesyl-diphosphate:protein-cysteine farnesyltransferase | [protein]-L-cysteine + farnesyl-PP -> PPi + S-farnesyl-protein | cytosol | 2.5.1.58 | V3C99_008457 and V3C99_016668 | -
MAR07167: CAAX protease | H2O + S-farnesyl-protein -> [protein C terminal]-S-farnesyl-L-cysteine + protein N terminal | cytosol | 3.4.22.- | V3C99_003774 | -
MAR07168: S-Adenosyl-L-methionine:protein-C-terminal-S-farnesyl-L-cysteine O-methyltransferase | [protein C terminal]-S-farnesyl-L-cysteine + SAM -> [protein C terminal]-S-farnesyl-L-cysteine-methyl ester + SAH | cytosol | 2.1.1.100 | V3C99_005786 | -
MAR07169 | [protein C terminal]-S-farnesyl-L-cysteine-methyl ester + H2O -> protein C terminal + S-[(2E,6E)-farnesyl]-L-cysteine methyl ester | cytosol | - | - | -
MAR20098 | farnesyl-PP + 5 isopentenyl-pPP -> 5 PPi + dehydrodolichol-diphosphate | endoplasmic reticulum | 2.5.1.87 | V3C99_004124 | -

Genes: V3C99_015195, V3C99_003476, V3C99_003487, V3C99_001347, V3C99_015162, V3C99_008716, V3C99_001794, V3C99_001636, V3C99_008457, V3C99_016668, V3C99_003774, V3C99_005786, V3C99_004124